Organism: Pelosinus fermentans JBW45, genome GCF_000271665.2 (Negativicutes); 3 of 3 orthologous groups of one pathway present.

- LipA, Lipoate synthase (COG0320; EC 2.8.1.8): JBW_RS04690 (WP_007955522.1, 285 aa), JBW_RS04785 (WP_007960837.1, 509 aa)
  [[Fe-S] cluster scaffold protein carrying a second [4Fe-4S](2+) cluster] + N(6)-octanoyl-L-lysyl-[protein] + 2 oxidized [2Fe-2S]-[ferredoxin] + 2 S-adenosyl-L-methionine + 4 H(+) = [[Fe-S] cluster scaffold protein] + N(6)-[(R)-dihydrolipoyl]-L-lysyl-[protein] + 4 Fe(3+) + 2 hydrogen sulfide + 2 5'-deoxyadenosine + 2 L-methionine + 2 reduced [2Fe-2S]-[ferredoxin]
- LipB, Lipoate-protein ligase B (COG0321; EC 2.3.1.181): JBW_RS04685 (WP_007955523.1, 242 aa), JBW_RS04785 (WP_007960837.1, 509 aa)
  octanoyl-[ACP] + L-lysyl-[protein] = N(6)-octanoyl-L-lysyl-[protein] + holo-[ACP] + H(+)
- LplA, Lipoate-protein ligase A (COG0095; EC 6.3.1.20): JBW_RS16250 (WP_007958380.1, 276 aa)
  L-lysyl-[lipoyl-carrier protein] + (R)-lipoate + ATP = N(6)-[(R)-lipoyl]-L-lysyl-[lipoyl-carrier protein] + AMP + diphosphate + H(+)

Pathway or system: Lipoate biosynthesis.
